Valine, leucine and isoleucine degradation - Candidatus Johnevansia muelleri
KEGG pathway eme00280
Organism: Candidatus Johnevansia muelleri (Prokaryotes > Bacteria > other Gammaproteobacteria > Johnevansia)
The steps and any description are KEGG's general ones. This genome's genes are matched to them by orthology.
Class: Metabolism > Amino acid metabolism

Reactions
  L-Leucine <=> 4-Methyl-2-oxopentanoate. L-Leucine + 2-Oxoglutarate <=> 4-Methyl-2-oxopentanoate + L-Glutamate (R01090, EC 2.6.1.42). Catalysed by branched-chain amino acid aminotransferase: ilvE (CEM_058).
  Enzyme N6-(dihydrolipoyl)lysine => Enzyme N6-(lipoyl)lysine. Enzyme N6-(dihydrolipoyl)lysine + NAD+ <=> Enzyme N6-(lipoyl)lysine + NADH + H+ (R07618, EC 1.8.1.4). Catalysed by dihydrolipoyl dehydrogenase: lpd (CEM_129).
  L-Valine <=> 3-Methyl-2-oxobutanoic acid. L-Valine + 2-Oxoglutarate <=> 3-Methyl-2-oxobutanoic acid + L-Glutamate (R01214, EC 2.6.1.42). Catalysed by branched-chain amino acid aminotransferase: ilvE.
  L-Isoleucine <=> (S)-3-Methyl-2-oxopentanoic acid. L-Isoleucine + 2-Oxoglutarate <=> (S)-3-Methyl-2-oxopentanoic acid + L-Glutamate (R02199, EC 2.6.1.42). Catalysed by branched-chain amino acid aminotransferase: ilvE.
